A KEGG organism pathway
Organism: Nonlabens marinus (Prokaryotes > Bacteria > Bacteroidota > Nonlabens)
The steps and any description are KEGG's general ones. This genome's genes are matched to them by orthology.
Only part of this genome's gene assignments is listed here.

[Reaction sequence 1]
Step 1: L-Glutamate => L-Glutamyl-tRNA(Glu). tRNA(Glu) + L-Glutamate + ATP <=> L-Glutamyl-tRNA(Glu) + Diphosphate + AMP (R05578, EC 6.1.1.17). Catalysed by glutamyl-tRNA synthetase: NMS_0829.
Step 2: L-Glutamyl-tRNA(Glu) => (S)-4-Amino-5-oxopentanoate. L-Glutamyl-tRNA(Glu) + NADPH + H+ <=> (S)-4-Amino-5-oxopentanoate + tRNA(Glu) + NADP+ (R04109, EC 1.2.1.70). Catalysed by glutamyl-tRNA reductase: NMS_0919.
Step 3: (S)-4-Amino-5-oxopentanoate => 5-Aminolevulinate. 5-Aminolevulinate <=> (S)-4-Amino-5-oxopentanoate (R02272, EC 5.4.3.8). Catalysed by glutamate-1-semialdehyde 2,1-aminomutase: NMS_1656.
Step 4: 5-Aminolevulinate => Porphobilinogen. 2 5-Aminolevulinate <=> Porphobilinogen + 2 H2O (R00036, EC 4.2.1.24). Catalysed by porphobilinogen synthase: NMS_0901.
Step 5: Porphobilinogen => Hydroxymethylbilane. 4 Porphobilinogen + H2O <=> Hydroxymethylbilane + 4 Ammonia (R00084, EC 2.5.1.61). Catalysed by hydroxymethylbilane synthase: NMS_0918.
Step 6: Hydroxymethylbilane => Uroporphyrinogen III. Hydroxymethylbilane <=> Uroporphyrinogen III + H2O (R03165, EC 4.2.1.75). Catalysed by uroporphyrinogen-III synthase: NMS_0613.
Step 7: Uroporphyrinogen III => Coproporphyrinogen III. Uroporphyrinogen III <=> Coproporphyrinogen III + 4 CO2 (R03197, EC 4.1.1.37). Catalysed by uroporphyrinogen decarboxylase: NMS_0612.
Step 8: Coproporphyrinogen III => Protoporphyrinogen IX. Coproporphyrinogen III + Oxygen <=> Protoporphyrinogen IX + 2 CO2 + 2 H2O (R03220, EC 1.3.3.3). Catalysed by coproporphyrinogen III oxidase: NMS_0609.
Step 9: Protoporphyrinogen IX => Protoporphyrin. Protoporphyrinogen IX + 3 Oxygen <=> Protoporphyrin + 3 Hydrogen peroxide (R03222, EC 1.3.3.4). Catalysed by protoporphyrinogen/coproporphyrinogen III oxidase: NMS_1677.
Step 10: Protoporphyrin => Heme. Protoporphyrin + Fe2+ <=> Heme + 2 H+ (R00310, EC 4.98.1.1). Catalysed by protoporphyrin/coproporphyrin ferrochelatase: NMS_0578.

[Reaction sequence 2 (genes listed for only part of it)]
Step 1: L-Glutamyl-tRNA(Glu) => (S)-4-Amino-5-oxopentanoate. Reaction R04109 (NMS_0919), as in step 2 of reaction sequence 1.
Step 2: (S)-4-Amino-5-oxopentanoate => 5-Aminolevulinate. Reaction R02272 (NMS_1656), as in step 3 of reaction sequence 1.
Step 3: 5-Aminolevulinate => Porphobilinogen. Reaction R00036 (NMS_0901), as in step 4 of reaction sequence 1.
Step 4: Porphobilinogen => Hydroxymethylbilane. Reaction R00084 (NMS_0918), as in step 5 of reaction sequence 1.
Step 5: Hydroxymethylbilane => Uroporphyrinogen III. Reaction R03165 (NMS_0613), as in step 6 of reaction sequence 1.
Step 6: Uroporphyrinogen III => Coproporphyrinogen III. Reaction R03197 (NMS_0612), as in step 7 of reaction sequence 1.
Step 7: Coproporphyrinogen III => Coproporphyrin III. Coproporphyrinogen III + 3 Oxygen <=> Coproporphyrin III + 3 Hydrogen peroxide (R04178, EC 1.3.3.15). Catalysed by protoporphyrinogen/coproporphyrinogen III oxidase: NMS_1677.
Step 8: Coproporphyrin III => Fe-coproporphyrin III. Fe-coproporphyrin III + 2 H+ <=> Coproporphyrin III + Fe2+ (R11329, EC 4.99.1.9). Catalysed by protoporphyrin/coproporphyrin ferrochelatase: NMS_0578.
Step 9: Fe-coproporphyrin III => Heme. Reaction R11522.

[Further reactions]
Cob(II)yrinate a,c diamide => Adenosyl cobyrinate a,c diamide. 2 ATP + 2 Cob(II)yrinate a,c diamide + [Reduced NADPH---hemoprotein reductase] <=> 2 Triphosphate + 2 Adenosyl cobyrinate a,c diamide + [Oxidized NADPH---hemoprotein reductase] (R12184, EC 2.5.1.17). Catalysed by cob(I)alamin adenosyltransferase: NMS_1762.
Cob(I)yrinate a,c diamide => Adenosyl cobyrinate a,c diamide. Cob(I)yrinate a,c diamide + ATP <=> Adenosyl cobyrinate a,c diamide + Triphosphate (R05220, EC 2.5.1.17). Catalysed by cob(I)alamin adenosyltransferase: NMS_1762.
Uroporphyrinogen I => Coproporphyrinogen I. Uroporphyrinogen I <=> Coproporphyrinogen I + 4 CO2 (R04972, EC 4.1.1.37). Catalysed by uroporphyrinogen decarboxylase: NMS_0612.
Protoporphyrin => Magnesium protoporphyrin. ATP + Protoporphyrin + Magnesium cation + H2O <=> ADP + Orthophosphate + Magnesium protoporphyrin + 2 H+ (R03877, EC 6.6.1.1). Catalysed by magnesium chelatase subunit I: NMS_1894.
Heme => Heme O. Heme + H2O + trans,trans-Farnesyl diphosphate <=> Heme O + Diphosphate (R07411, EC 2.5.1.141). Catalysed by heme o synthase: NMS_0665.
Heme O => Heme A. Heme O + H2O + 2 Acceptor <=> Heme A + 2 Reduced acceptor (R07412, EC 1.17.99.9). Catalysed by heme a synthase: NMS_2606.
Cob(I)alamin => Cobamide coenzyme. ATP + Cob(I)alamin <=> Triphosphate + Cobamide coenzyme (R01492, EC 2.5.1.17). Catalysed by cob(I)alamin adenosyltransferase: NMS_1762.
Cobinamide => Adenosyl cobinamide. ATP + Cobinamide <=> Triphosphate + Adenosyl cobinamide (R07268, EC 2.5.1.17). Catalysed by cob(I)alamin adenosyltransferase: NMS_1762.

The pathway described above: Porphyrin metabolism - Nonlabens marinus
KEGG pathway nmf00860
Class: Metabolism > Metabolism of cofactors and vitamins

[Modules complete in this genome]
Heme biosynthesis, plants and bacteria, glutamate => heme (M00121)
